MapMan bin: Coenzyme metabolism > pyridoxalphosphate biosynthesis > salvage biosynthetic pathway > pyridoxal kinase (SNO1/SOS4)
Species: Triticum aestivum
Database: MapMan bin assignment (PLAZA 5.0)
Identifier: 7.7.2.1
Parent bin: Coenzyme metabolism > pyridoxalphosphate biosynthesis > salvage biosynthetic pathway

Genes assigned to this bin (3):
- TraesCS5B03G0161500
- LOC543378 (pyridoxal kinase)
- LOC123119489 (pyridoxal kinase)
